# Selenocompound metabolism - Corynebacterium gottingense
KEGG pathway cgoi00450
Organism: Corynebacterium gottingense (Prokaryotes > Bacteria > Actinomycetota > Corynebacterium)
Derived from the reference map by orthology, which does not show that the pathway is active here.
Only part of this genome's gene assignments is listed here.
Class: Metabolism > Metabolism of other amino acids

[Reactions]
L-Selenocysteine => L-Alanine + Hydrogen selenide. L-Selenocysteine + Reduced acceptor <=> Hydrogen selenide + L-Alanine + Acceptor (R03599, EC 4.4.1.16). Catalysed by cysteine desulfurase / selenocysteine lyase: csd (CGOTT_06155).
L-Seryl-tRNA(Sec) + Selenophosphoric acid => L-Selenocysteinyl-tRNA(Sec). L-Seryl-tRNA(Sec) + Selenophosphoric acid <=> L-Selenocysteinyl-tRNA(Sec) + Orthophosphate (R08219, EC 2.9.1.1). Catalysed by L-seryl-tRNA(Ser) seleniumtransferase: selA (CGOTT_04310).
Selenate => Adenylyl selenate. ATP + Selenate <=> Diphosphate + Adenylyl selenate (R04929, EC 2.7.7.4). Catalysed by sulfate adenylyltransferase subunit 1: cysNC (CGOTT_10530); sulfate adenylyltransferase subunit 2: cysD (CGOTT_10535).
L-Selenocysteine => L-Selenocystathionine. O-Phosphorylhomoserine + L-Selenocysteine <=> L-Selenocystathionine + Orthophosphate (R04944, EC 2.5.1.48). Catalysed by cystathionine gamma-synthase: metB (CGOTT_09300).
L-Selenocystathionine => Selenohomocysteine. L-Selenocystathionine + H2O <=> Selenohomocysteine + Ammonia + Pyruvate (R04941, EC 4.4.1.13). Catalysed by cysteine-S-conjugate beta-lyase: patB (CGOTT_08940).
Selenohomocysteine => L-Selenomethionine. Selenohomocysteine + 5-Methyltetrahydropteroyltri-L-glutamate <=> L-Selenomethionine + Tetrahydropteroyltri-L-glutamate (R09365, EC 2.1.1.14). Catalysed by 5-methyltetrahydropteroyltriglutamate--homocysteine methyltransferase: metE (CGOTT_00125).
L-Selenomethionine => Selenomethionyl-tRNA(Met). ATP + L-Selenomethionine + tRNA(Met) <=> AMP + Diphosphate + Selenomethionyl-tRNA(Met) (R04773, EC 6.1.1.10). Catalysed by methionyl-tRNA synthetase: metG (CGOTT_03695).
L-Selenocysteine => L-Selenocystathionine. O-Succinyl-L-homoserine + L-Selenocysteine <=> L-Selenocystathionine + Succinate (R04946, EC 2.5.1.48). Catalysed by cystathionine gamma-synthase: metB.
Selenite => Hydrogen selenide. Hydrogen selenide + 3 NADP+ + 3 H2O <=> Selenite + 3 NADPH + 5 H+ (R03596, EC 1.8.1.9). Catalysed by thioredoxin reductase (NADPH): trxB2 (CGOTT_11995).
Methylselenic acid => Methaneselenol. 2 NADPH + 2 H+ + Methylselenic acid <=> 2 NADP+ + 2 H2O + Methaneselenol (R09372, EC 1.8.1.9). Catalysed by thioredoxin reductase (NADPH): trxB2.
